# Base excision repair - Rugosibacter aromaticivorans
KEGG pathway rbu03410
Organism: Rugosibacter aromaticivorans (Prokaryotes > Bacteria > Betaproteobacteria > Rugosibacter)
Derived from the reference map by orthology, which does not show that the pathway is active here.
Class: Genetic Information Processing > Replication and repair

Genes
- PG1C_12050: endonuclease III [K10773; EC 3.2.2.-, 4.2.99.18]
- PG1C_01435: adenine glycosylase [K03575; EC 3.2.2.31]
- PG1C_01690: hypothetical protein [K10563; EC 3.2.2.23, 4.2.99.18]
- PG1C_12245: hypothetical protein [K01247; EC 3.2.2.21]
- PG1C_07370: hypothetical protein [K01246; EC 3.2.2.20]
- PG1C_02695: SPO1 DNA polymerase [K21929; EC 3.2.2.27]
- PG1C_06695: DNA polymerase III [K21929; EC 3.2.2.27]
- PG1C_00040: DNA-(apurinic or apyrimidinic site) lyase [K01142; EC 3.1.11.2]
- PG1C_02155: exodeoxyribonuclease III [K01142; EC 3.1.11.2]
- PG1C_10735: DNA polymerase I [K02335; EC 2.7.7.7]
- PG1C_07860: single-stranded DNA exonuclease [K07462; EC 3.1.-.-]
- ligA (PG1C_04495): NAD-dependent DNA ligase LigA [K01972; EC 6.5.1.2]
